Organism: Ovis aries

Receptors in cell-cell communication lists:
EPHA1: listed by ConnectomeDB2025; inferred from the human pair; PMID 22568954
EPHA10: listed by ConnectomeDB2025; inferred from the human pair; PMID 15777695, 33436772
EPHA2: listed by ConnectomeDB2025; inferred from the human pair; PMID 10607706, 15777695, 22568954, 34484860
EPHA3: listed by ConnectomeDB2025; inferred from the human pair; PMID 22568954, 8755474
EPHA4: listed by ConnectomeDB2025; inferred from the human pair; PMID 10366629, 22568954
EPHA5: listed by ConnectomeDB2025; inferred from the human pair; PMID 22568954, 8755474
EPHA6: listed by ConnectomeDB2025; inferred from the human pair; PMID 22568954, 8755474
EPHA7: listed by ConnectomeDB2025; inferred from the human pair; PMID 22568954, 8755474
EPHA8: listed by ConnectomeDB2025; inferred from the human pair; PMID 10515610, 22568954
EPHB1: listed by ConnectomeDB2025; inferred from the human pair; PMID 22568954
EPHB2: listed by ConnectomeDB2025; inferred from the human pair; PMID 22568954
EPHB3: listed by ConnectomeDB2025; inferred from the human pair; PMID 22568954
EPHB4: listed by ConnectomeDB2025; inferred from the human pair; PMID 22568954
EPHB6: listed by ConnectomeDB2025; inferred from the human pair; PMID 22568954

Ligand: ENSOARG00020007956